# Chromatin organisation > post-translational histone modification > histone lysine methylation > class-I histone methyltransferase activities > PRC2 histone methylation complex > associated protein factors > PRC2-VRN-interacting factor (VIN3/VEL)

Organism: Helianthus annuus
Source: MapMan bin assignment (PLAZA 5.0)

Genes assigned to this bin (11):
HanXRQChr03g0069051, HanXRQChr12g0354961, HanXRQChr06g0180181, HanXRQChr05g0138011, HanXRQChr10g0317751, HanXRQChr09g0250951, HanXRQChr06g0180171, HanXRQChr06g0180151, HanXRQChr05g0141951, HanXRQChr09g0244251, HanXRQChr06g0180081

Identifier: 12.3.3.2.1.2.2
Parent bin: Chromatin organisation > post-translational histone modification > histone lysine methylation > class-I histone methyltransferase activities > PRC2 histone methylation complex > associated protein factors
